Malonyl-CoA biosynthesis in Halopseudomonas yangmingensis

Class: Lipid metabolism. Proteins placed by automatic annotation (unreviewed entries).

Sub-pathway: malonyl-CoA from acetyl-CoA
Step 1 of 1: biotin carboxylase (EC 6.3.4.14). Genes: SAMN05216217_101184 (A0A1I4NBC8)
  N(6)-biotinyl-L-lysyl-[protein] + hydrogencarbonate + ATP = N(6)-carboxybiotinyl-L-lysyl-[protein] + ADP + phosphate + H(+) [RHEA:13501]
Step 1 of 1: acetyl-CoA carboxytransferase (EC 2.1.3.15). Genes: accA (SAMN05216217_10398, A0A1I4PVD9), accD (SAMN05216217_11150, A0A1I4SS87)
  N(6)-carboxybiotinyl-L-lysyl-[protein] + acetyl-CoA = N(6)-biotinyl-L-lysyl-[protein] + malonyl-CoA [RHEA:54728]

Not placed at a step:
Other members. Genes: SAMN05216217_102280 (A0A1I4PEA9)
